Ethylene mediated signaling

Organism: Quercus lobata
Source: Plant Reactome R-QLO-5225756; GO: ethylene-activated signaling pathway (GO:0009873)

Inferred computationally, by protein orthology, from the curated rice pathway; names of forms and residue numbers follow that pathway's proteins.

Part of: Ethylene biosynthesis and signaling

Steps:

Step 1. Transcription of OsETR2
Outputs: Homologues of OsETR2
Location: nucleoplasm
Positive regulators: Homologues of OsERF1
Where:
  Homologues of OsETR2 = any of QL01p042007, LOC115981537, LOC115990424, LOC115994744
  Homologues of OsERF1 = any of LOC115960313, LOC115985020, QL04p030416, ERF-1, QL04p030449

Participating genes (9): ERF-1, LOC115960313, LOC115981537, LOC115985020, LOC115990424, LOC115994744, QL01p042007, QL04p030416, QL04p030449